# Other glycan degradation - Levilactobacillus namurensis
KEGG pathway lna00511
Organism: Levilactobacillus namurensis (Prokaryotes > Bacteria > Bacilli > Levilactobacillus)
Genes are placed on KEGG's reference pathway by orthology. The organism may not use every step.
Class: Metabolism > Glycan biosynthesis and metabolism

Genes:
  RIN67_00640: glycoside hydrolase family 2 TIM barrel-domain containing protein [K01190; EC 3.2.1.23]
  RIN67_00645: beta-galactosidase small subunit [K01190; EC 3.2.1.23]
  RIN67_00515: family 20 glycosylhydrolase [K12373; EC 3.2.1.52]
